Beta-carotene biosynthesis in Fusarium langsethiae

Class: Carotenoid biosynthesis. Proteins placed by automatic annotation (unreviewed entries).

Member: lycopene beta-cyclase (EC 5.5.1.19); 15-cis-phytoene synthase (EC 2.5.1.32). Genes: FLAG1_07927 (A0A0M9ESV4)
  gamma-carotene = all-trans-beta-carotene [RHEA:32239]
  all-trans-lycopene = gamma-carotene [RHEA:32219]
  2 (2E,6E,10E)-geranylgeranyl diphosphate = 15-cis-phytoene + 2 diphosphate [RHEA:34475]
